AMP biosynthesis via de novo pathway in Paenalkalicoccus suaedae

Class: Purine metabolism. Proteins placed by automatic annotation (unreviewed entries).

Sub-pathway: AMP from IMP
Step 1 of 2: adenylosuccinate synthase (EC 6.3.4.4). Genes: purA (FLK61_41655, A0A859FJW9)
  IMP + L-aspartate + GTP = N(6)-(1,2-dicarboxyethyl)-AMP + GDP + phosphate + 2 H(+) [RHEA:15753]
Step 2 of 2: adenylosuccinate lyase (EC 4.3.2.2). Genes: purB (FLK61_27055, A0A859FCW0)
  N(6)-(1,2-dicarboxyethyl)-AMP = fumarate + AMP [RHEA:16853]
  (2S)-2-[5-amino-1-(5-phospho-beta-D-ribosyl)imidazole-4-carboxamido]succinate = 5-amino-1-(5-phospho-beta-D-ribosyl)imidazole-4-carboxamide + fumarate [RHEA:23920]
